Organism: Mus musculus
Source: Rat Genome Database disease ontology annotations
Evidence codes: ISO sequence orthology

Genes annotated directly (1):
- Erlin2 (ER lipid raft associated 2): ISO from OMIM; ISO from ClinVar PMID:25741868

Disease: hereditary spastic paraplegia 18A
A hereditary spastic paraplegia 18 that has material basis in heterozygous mutation in the ERLIN2 gene on chromosome 8p11.
Identifier: DOID:0070640
Synonyms: autosomal dominant spastic paraplegia 18; autosomal dominant spastic paraplegia 18A; spastic paraplegia 18A; SPG18A
Parent terms: is a autosomal dominant disease; is a hereditary spastic paraplegia 18
